L-histidine degradation into L-glutamate in Draconibacterium halophilum

Class: Amino-acid degradation. Proteins placed by automatic annotation (unreviewed entries).

Sub-pathway: N-formimidoyl-L-glutamate from L-histidine
Step 1 of 3: histidine ammonia-lyase (EC 4.3.1.3). Genes: hutH (G0Q07_08760, A0A6C0RFG1)
  L-histidine = trans-urocanate + NH4(+) [RHEA:21232]
Step 2 of 3: urocanate hydratase (EC 4.2.1.49). Genes: G0Q07_18625 (A0A6C0RGQ1)
  4-imidazolone-5-propanoate = trans-urocanate + H2O [RHEA:13101]
Step 3 of 3: imidazolonepropionase (EC 3.5.2.7). Genes: G0Q07_07735 (A0A6C0RCK2)
  4-imidazolone-5-propanoate + H2O = N-formimidoyl-L-glutamate [RHEA:23660]

Not placed at a step:
Other members. Genes: ftcD (G0Q07_07740, A0A6C0RDP7)
